# DNA replication - Psychrobacillus sp. AK 1817
KEGG pathway psyh03030
Organism: Psychrobacillus sp. AK 1817 (Prokaryotes > Bacteria > Bacilli > Psychrobacillus)
Derived from the reference map by orthology, which does not show that the pathway is active here.
Class: Genetic Information Processing > Replication and repair

Genes:
- ligA (D0S48_16295): NAD-dependent DNA ligase LigA [K01972; EC 6.5.1.2]
- D0S48_12435: replicative DNA helicase [K02314; EC 5.6.2.3]
- D0S48_00820: DNA primase [K02316; EC 2.7.7.101]
- D0S48_19935: DNA polymerase I [K02335; EC 2.7.7.7]
- D0S48_19825: DNA polymerase III subunit alpha [K02337; EC 2.7.7.7]
- D0S48_04180: DNA polymerase III subunit beta [K02338; EC 2.7.7.7]
- D0S48_12315: DNA polymerase III subunit beta [K02338; EC 2.7.7.7]
- D0S48_00650: DNA polymerase III subunit delta [K02340; EC 2.7.7.7]
- holB (D0S48_12135): DNA polymerase III subunit delta' [K02341; EC 2.7.7.7]
- D0S48_05770: 3'-5' exonuclease [K02342; EC 2.7.7.7]
- D0S48_10075: DNA polymerase III [K02342; EC 2.7.7.7]
- D0S48_12200: DNA polymerase III subunit gamma/tau [K02343; EC 2.7.7.7]
- ssb (D0S48_08565): single-strand DNA-binding protein [K03111]
- ssb (D0S48_12410): single-strand DNA-binding protein [K03111]
- rnhA (D0S48_03135): ribonuclease HI [K03469; EC 3.1.26.4]
- D0S48_07830: hypothetical protein [K03469; EC 3.1.26.4]
- D0S48_05565: ribonuclease HII [K03470; EC 3.1.26.4]
- D0S48_20150: ribonuclease HIII [K03471; EC 3.1.26.4]
- D0S48_05290: PolC-type DNA polymerase III [K03763; EC 2.7.7.7]
